DTDP-L-rhamnose biosynthesis in Bifidobacterium apri

Class: Carbohydrate biosynthesis. Proteins placed by automatic annotation (unreviewed entries).

Other members. Genes: DSM100238_1259 (A0A6A2V7S3), DSM100238_1233 (A0A6A2WDC4)
